DNA Double-Strand Break Repair

Organism: Saccharomyces cerevisiae
Source: Reactome R-SCE-5693532; GO: double-strand break repair (GO:0006302)

Inferred computationally, by protein orthology, from the curated human pathway; names of forms and residue numbers follow that pathway's proteins.

Parent pathway: DNA Repair
Child pathways:
- DNA Double Strand Break Response
- Homology Directed Repair

Evidence (PubMed): 12897142, 20965415

Participating genes (sub-pathways included) (17): HAL5, HRK1, KKQ8, MEC1, MMS4, MRE11, MUS81, NPR1, PRR2, RAD50, RAD51, RAD52, RAD53, RTK1, SAS2, SAT4, TEL1